Coenzyme metabolism > iron-sulfur cluster assembly machinery > mitochondrial ISC system
Secale cereale, MapMan bin assignment (PLAZA 5.0)

Identifier: 7.11.2
Parent bin: Coenzyme metabolism > iron-sulfur cluster assembly machinery
Child terms with annotated genes: Coenzyme metabolism > iron-sulfur cluster assembly machinery > mitochondrial ISC system > assembly phase (13); Coenzyme metabolism > iron-sulfur cluster assembly machinery > mitochondrial ISC system > transfer phase (11); Coenzyme metabolism > iron-sulfur cluster assembly machinery > mitochondrial ISC system > export machinery (3)

Coenzyme metabolism > iron-sulfur cluster assembly machinery > mitochondrial ISC system > assembly phase (13):
GWHGASIY014073, GWHGASIY015422, GWHGASIY014067, GWHGASIY005293, GWHGASIY016207, GWHGASIY017178, GWHGASIY026207, GWHGASIY025930, GWHGASIY005313, GWHGASIY021214, GWHGASIY021198, GWHGASIY015423, GWHGASIY038423

Coenzyme metabolism > iron-sulfur cluster assembly machinery > mitochondrial ISC system > transfer phase (11):
GWHGASIY030351 GWHGASIY001341 GWHGASIY010989 GWHGASIY038513 GWHGASIY018447 GWHGASIY035276 GWHGASIY022291 GWHGASIY026872 GWHGASIY029415 GWHGASIY016026 GWHGASIY018626

Coenzyme metabolism > iron-sulfur cluster assembly machinery > mitochondrial ISC system > export machinery (3):
- GWHGASIY038047
- GWHGASIY019986
- GWHGASIY041742
